Biosynthesis of various plant secondary metabolites - Bacterioplanes sanyensis
KEGG pathway bsan00999
Organism: Bacterioplanes sanyensis (Prokaryotes > Bacteria > other Gammaproteobacteria > Bacterioplanes)
Derived from the reference map by orthology, which does not show that the pathway is active here.
Class: Metabolism > Biosynthesis of other secondary metabolites

[Reactions]
- L-Methionine => S-Adenosyl-L-methionine. Orthophosphate + Diphosphate + S-Adenosyl-L-methionine <=> ATP + L-Methionine + H2O (R00177, EC 2.5.1.6). Catalysed by S-adenosylmethionine synthetase: CHH28_05585.
- 3-Dehydroshikimate => 3,5-Dehydroshikimate. 3-Dehydroshikimate + NADP+ <=> 3,5-Dehydroshikimate + NADPH + H+ (R12885, EC 1.1.1.25). Catalysed by shikimate dehydrogenase: CHH28_04595.
